Methyl-coenzyme M reduction in Methanobacterium formicicum

Class: One-carbon metabolism. Proteins placed by automatic annotation (unreviewed entries).

Sub-pathway: methane from methyl-coenzyme M
Step 1 of 1: coenzyme-B sulfoethylthiotransferase (EC 2.8.4.1). Genes: mcrA (D2KZW8), mrtA (D2KZX6), mrtA (MB9_2187, A0A089ZJ21), mcrA (MB9_1989, A0A090I2G6), mrtB (MB9_2184, A0A090I2T3), mcrG (MB9_1990, A0A090I2T7), mrtG (MB9_2186, A0A090I5T3), mcrB (MB9_1993, A0A090I7W3)
  coenzyme B + methyl-coenzyme M = coenzyme M-coenzyme B heterodisulfide + methane [RHEA:12532]
